Nitrogen metabolism in Pimelobacter simplex VKM Ac 2033D
Subsystem of EMBL GEMs Pimelobacter simplex VKM Ac 2033D, a genome-scale metabolic model of Pimelobacter simplex VKM Ac 2033D. It holds 6 reactions and 5 genes.
The model file names no subsystems; reactions are grouped by the subsystem or pathway that their identifiers have in BiGG, VMH, KEGG or MetaCyc, so a group may be only a fragment of its pathway.

- Allantoin + H2O → Allantoate + H+ in the cytosol. Allantoinase (EC 3.5.2.5), encoded by KR76_RS25565 or KR76_RS24815 or KR76_RS24895.
- ATP + CO2 + Ammonium ⇌ ADP + Carbamoyl phosphate + 2 H+ in the cytosol. Carbamate kinase (EC 2.7.2.2), encoded by KR76_RS07385.
- CO2 + 5,10-Methylenetetrahydrofolate + NADH + Ammonium → Glycine + NAD+ + 5,6,7,8-Tetrahydrofolate in the cytosol. GLYCL 2 (EC 2.1.2.10), encoded by gcvT.
- Ubiquinol-8 [cytosol] + Nitrate [periplasm] → Ubiquinone-8 [cytosol] + H2O [periplasm] + Nitrite [periplasm]. Nitrate reductase (Ubiquinol-8), no gene assigned.
- 3 Ubiquinol-8 [cytosol] + 2 H+ [periplasm] + Nitrite [periplasm] → 3 Ubiquinone-8 [cytosol] + 2 H2O [periplasm] + Ammonium [periplasm]. Nitrite Reductase (Ubiquinole-8, periplasm), no gene assigned.
- 2 H+ + H2O + (-)-Ureidoglycolate → CO2 + Glyoxylate + 2 Ammonium in the cytosol. Ureidoglycolate hydrolase (EC 3.5.3.19), no gene assigned.

Genes: KR76_RS25565, KR76_RS24815, KR76_RS24895, KR76_RS07385, gcvT